Pantothenate and CoA biosynthesis - Sphingobacterium faecium
KEGG pathway sfae00770
Organism: Sphingobacterium faecium (Prokaryotes > Bacteria > Bacteroidota > Sphingobacterium)
Projected from a reference pathway through KEGG orthologs, so not all of it need apply to this organism.
Class: Metabolism > Metabolism of cofactors and vitamins

[Pantothenate biosynthesis, valine/L-aspartate => pantothenate (module M00119, partly present)]
Step 1: L-Valine <=> 3-Methyl-2-oxobutanoic acid. L-Valine + 2-Oxoglutarate <=> 3-Methyl-2-oxobutanoic acid + L-Glutamate (R01214, EC 2.6.1.42). Catalysed by branched-chain amino acid aminotransferase: MUK51_00420, MUK51_03850, ilvE (MUK51_21235).
Step 2: 3-Methyl-2-oxobutanoic acid => 2-Dehydropantoate. 5,10-Methylenetetrahydrofolate + 3-Methyl-2-oxobutanoic acid + H2O <=> Tetrahydrofolate + 2-Dehydropantoate (R01226, EC 2.1.2.11). Catalysed by 3-methyl-2-oxobutanoate hydroxymethyltransferase: panB (MUK51_10270).
Step 3: 2-Dehydropantoate <=> (R)-Pantoate. Reaction R02472. No gene is listed for this step.
Step 4: New starting compound: L-Aspartate => beta-Alanine. L-Aspartate <=> beta-Alanine + CO2 (R00489, EC 4.1.1.11). Catalysed by aspartate 1-decarboxylase: MUK51_00195.
Step 5: (R)-Pantoate + beta-Alanine => Pantothenate. ATP + (R)-Pantoate + beta-Alanine <=> AMP + Diphosphate + Pantothenate (R02473, EC 6.3.2.1). Catalysed by pantoate--beta-alanine ligase: panC (MUK51_00200).

[Further reactions]
- D-4'-Phosphopantothenate => (R)-4'-Phosphopantothenoyl-L-cysteine. CTP + D-4'-Phosphopantothenate + L-Cysteine <=> CMP + Diphosphate + (R)-4'-Phosphopantothenoyl-L-cysteine (R04231, EC 6.3.2.5). Catalysed by phosphopantothenoylcysteine decarboxylase / phosphopantothenate---cysteine ligase: coaBC (MUK51_18625).
- (R)-4'-Phosphopantothenoyl-L-cysteine => Pantetheine 4'-phosphate. (R)-4'-Phosphopantothenoyl-L-cysteine <=> Pantetheine 4'-phosphate + CO2 (R03269, EC 4.1.1.36). Catalysed by phosphopantothenoylcysteine decarboxylase / phosphopantothenate---cysteine ligase: coaBC.
- Pantetheine 4'-phosphate <=> Dephospho-CoA. ATP + Pantetheine 4'-phosphate <=> Diphosphate + Dephospho-CoA (R03035, EC 2.7.7.3). Catalysed by pantetheine-phosphate adenylyltransferase: coaD (MUK51_06775).
- Pantothenate => D-4'-Phosphopantothenate. ATP + Pantothenate <=> ADP + D-4'-Phosphopantothenate (R03018, EC 2.7.1.33). Catalysed by type I pantothenate kinase: coaA (MUK51_09625).
- 3-Aminopropanal => beta-Alanine. 3-Aminopropanal + NAD+ + H2O <=> beta-Alanine + NADH + H+ (R00904, EC 1.2.1.3). Catalysed by aldehyde dehydrogenase (NAD+): MUK51_04855.
- CoA + Apo-[acyl-carrier protein] => Acyl-carrier protein + Adenosine 3',5'-bisphosphate. CoA + Apo-[acyl-carrier protein] <=> Adenosine 3',5'-bisphosphate + Acyl-carrier protein (R01625, EC 2.7.8.-). Catalysed by 4'-phosphopantetheinyl transferase: MUK51_18895.
- Pyruvate => (S)-2-Acetolactate. (S)-2-Acetolactate + CO2 <=> 2 Pyruvate (R00226, EC 2.2.1.6). Catalysed by acetolactate synthase I/II/III large subunit: ilvB (MUK51_21225); acetolactate synthase I/III small subunit: ilvN (MUK51_21220).
- (S)-2-Acetolactate => (R)-2,3-Dihydroxy-3-methylbutanoate. (R)-2,3-Dihydroxy-3-methylbutanoate + NADP+ <=> (S)-2-Acetolactate + NADPH + H+ (R04439, EC 1.1.1.86). Catalysed by ketol-acid reductoisomerase: ilvC (MUK51_21210).
- (R)-2,3-Dihydroxy-3-methylbutanoate => 3-Methyl-2-oxobutanoic acid. (R)-2,3-Dihydroxy-3-methylbutanoate <=> 3-Methyl-2-oxobutanoic acid + H2O (R04441, EC 4.2.1.9). Catalysed by dihydroxy-acid dehydratase: ilvD (MUK51_21230).
- Pantetheine => Pantetheine 4'-phosphate. ATP + Pantetheine <=> ADP + Pantetheine 4'-phosphate (R02971, EC 2.7.1.33). Catalysed by type I pantothenate kinase: coaA.
- N-((R)-Pantothenoyl)-L-cysteine => (R)-4'-Phosphopantothenoyl-L-cysteine. ATP + N-((R)-Pantothenoyl)-L-cysteine <=> ADP + (R)-4'-Phosphopantothenoyl-L-cysteine (R04391, EC 2.7.1.33). Catalysed by type I pantothenate kinase: coaA.

[Modules complete in this genome]
- Valine/isoleucine biosynthesis, pyruvate => valine / 2-oxobutanoate => isoleucine (M00019)
